Tetrahydrofolate interconversion in Rubrobacter tropicus

Class: One-carbon metabolism. Proteins placed by automatic annotation (unreviewed entries).

Member: glycine hydroxymethyltransferase (EC 2.1.2.1). Genes: glyA (GBA63_11630, A0A6G8Q9R0)
  (6R)-5,10-methylene-5,6,7,8-tetrahydrofolate + glycine + H2O = (6S)-5,6,7,8-tetrahydrofolate + L-serine [RHEA:15481]
Member: methylenetetrahydrofolate reductase (NADH) (EC 1.5.1.54); methylenetetrahydrofolate reductase [NAD(P)H] (EC 1.5.1.20). Genes: GBA63_03825 (A0A6G8Q5U8)
  (6S)-5-methyl-5,6,7,8-tetrahydrofolate + NAD(+) = (6R)-5,10-methylene-5,6,7,8-tetrahydrofolate + NADH + H(+) [RHEA:19821]
Member: formate--tetrahydrofolate ligase (EC 6.3.4.3). Genes: fhs (GBA63_03830, A0A6G8Q5W1)
  (6S)-5,6,7,8-tetrahydrofolate + formate + ATP = (6R)-10-formyltetrahydrofolate + ADP + phosphate [RHEA:20221]
Member: methylenetetrahydrofolate dehydrogenase (NADP(+)) (EC 1.5.1.5); methenyltetrahydrofolate cyclohydrolase (EC 3.5.4.9). Genes: folD (GBA63_11895, A0A6G8Q9U7)
  (6R)-5,10-methylene-5,6,7,8-tetrahydrofolate + NADP(+) = (6R)-5,10-methenyltetrahydrofolate + NADPH [RHEA:22812]
  (6R)-5,10-methenyltetrahydrofolate + H2O = (6R)-10-formyltetrahydrofolate + H(+) [RHEA:23700]
Other members. Genes: GBA63_06515 (A0A6G8Q7C0)
